# Carbon fixation in photosynthetic organisms - Mycobacterium canettii CIPT 140070017
KEGG pathway mcz00710
Organism: Mycobacterium canettii CIPT 140070017 (Prokaryotes > Bacteria > Actinomycetota > Mycobacterium)
The steps and any description are KEGG's general ones. This genome's genes are matched to them by orthology.
Class: Metabolism > Energy metabolism

## Reductive pentose phosphate cycle (Calvin cycle) (module M00165, partly present)
1) CO2 + D-Ribulose 1,5-bisphosphate => 3-Phospho-D-glycerate. Reaction R00024. No gene is listed for this step.
2) 3-Phospho-D-glycerate => 3-Phospho-D-glyceroyl phosphate. ATP + 3-Phospho-D-glycerate <=> ADP + 3-Phospho-D-glyceroyl phosphate (R01512, EC 2.7.2.3). Catalysed by phosphoglycerate kinase: pgk (BN45_30527).
3) 3-Phospho-D-glyceroyl phosphate => D-Glyceraldehyde 3-phosphate. D-Glyceraldehyde 3-phosphate + Orthophosphate + NAD+ <=> 3-Phospho-D-glyceroyl phosphate + NADH + H+ (R01061, EC 1.2.1.12). Catalysed by glyceraldehyde 3-phosphate dehydrogenase (phosphorylating): gap (BN45_30526).
4) D-Glyceraldehyde 3-phosphate <=> Glycerone phosphate (R01015, EC 5.3.1.1). Catalysed by triosephosphate isomerase (TIM): tpi (BN45_30528).
5) D-Glyceraldehyde 3-phosphate + Glycerone phosphate => D-Fructose 1,6-bisphosphate. D-Fructose 1,6-bisphosphate <=> Glycerone phosphate + D-Glyceraldehyde 3-phosphate (R01068, EC 4.1.2.13). Catalysed by fructose-bisphosphate aldolase, class II: fba (BN45_10405).
6) D-Fructose 1,6-bisphosphate => D-Fructose 6-phosphate. D-Fructose 1,6-bisphosphate + H2O <=> D-Fructose 6-phosphate + Orthophosphate (R00762, EC 3.1.3.11). Catalysed by fructose-1,6-bisphosphatase II: BN45_30141.
7) D-Fructose 6-phosphate + D-Glyceraldehyde 3-phosphate <=> D-Erythrose 4-phosphate + D-Xylulose 5-phosphate (R01067, EC 2.2.1.1). Catalysed by transketolase: tkt (BN45_30541).
8) D-Erythrose 4-phosphate + Glycerone phosphate => Sedoheptulose 1,7-bisphosphate. Sedoheptulose 1,7-bisphosphate <=> Glycerone phosphate + D-Erythrose 4-phosphate (R01829, EC 4.1.2.13). Catalysed by fructose-bisphosphate aldolase, class II: fba.
9) From the product of step 7: D-Erythrose 4-phosphate + D-Fructose 6-phosphate => Sedoheptulose 7-phosphate + D-Glyceraldehyde 3-phosphate. Sedoheptulose 7-phosphate + D-Glyceraldehyde 3-phosphate <=> D-Erythrose 4-phosphate + D-Fructose 6-phosphate (R08575, EC 2.2.1.2). Catalysed by transaldolase: tal (BN45_30540).
10) From the product of step 8: Sedoheptulose 1,7-bisphosphate => Sedoheptulose 7-phosphate. Reaction R01845. No gene is listed for this step.
11) Sedoheptulose 7-phosphate + D-Glyceraldehyde 3-phosphate <=> D-Ribose 5-phosphate + D-Xylulose 5-phosphate (R01641, EC 2.2.1.1). Catalysed by transketolase: tkt.
12) D-Ribose 5-phosphate <=> D-Ribulose 5-phosphate (R01056, EC 5.3.1.6). Catalysed by ribose 5-phosphate isomerase B: rpiB (BN45_50848).
13) From the product of step 11: D-Xylulose 5-phosphate => D-Ribulose 5-phosphate. D-Ribulose 5-phosphate <=> D-Xylulose 5-phosphate (R01529, EC 5.1.3.1). Catalysed by ribulose-phosphate 3-epimerase: rpe (BN45_30500).
14) D-Ribulose 5-phosphate => D-Ribulose 1,5-bisphosphate. Reaction R01523. No gene is listed for this step.

## Further reactions
* Oxaloacetate => (S)-Malate. (S)-Malate + NAD+ <=> Oxaloacetate + NADH + H+ (R00342, EC 1.1.1.37). Catalysed by malate dehydrogenase: mdh (BN45_30303).
* Pyruvate => Phosphoenolpyruvate. ATP + Pyruvate + Orthophosphate <=> AMP + Phosphoenolpyruvate + Diphosphate (R00206, EC 2.7.9.1). Catalysed by pyruvate, orthophosphate dikinase: ppdK (BN45_30176).
